# RNA processing > organelle machinery > RNA modification > C-to-U RNA editing > PPR-type RNA editing factor activities > RNA editing factor (PPME)

Organism: Panicum hallii
Source: MapMan bin assignment (PLAZA 5.0)

Genes assigned to this bin (1):
- Pahal.2G481100

Identifier: 16.11.3.3.4.58
Parent bin: RNA processing > organelle machinery > RNA modification > C-to-U RNA editing > PPR-type RNA editing factor activities
